Clusters of the STRING functional association network
Organism: Strongylocentrotus purpuratus
Each line gives the genes, then the name.

W4XW49_STRPU, W4XYF2_STRPU, W4YH47_STRPU, W4Z2Y2_STRPU, W4ZJN0_STRPU -> Mixed, incl. Protein of unknown function (DUF1604), and Rtf2 RING-finger
W4XDT6_STRPU, W4XDT7_STRPU, W4XE70_STRPU, W4XI08_STRPU, W4XLF8_STRPU, W4XNV9_STRPU, W4XZ35_STRPU, W4ZA55_STRPU, W4ZBH6_STRPU, W4ZGH0_STRPU -> Mixed, incl. Helicase associated domain (HA2), and Oligonucleotide/oligosaccharide-binding (OB)-fold
W4XDT7_STRPU, W4XE70_STRPU, W4XZ35_STRPU, W4ZA55_STRPU, W4ZGH0_STRPU -> Kinase inhibitor activity, and mRNA Splicing - Major Pathway
PRP1, W4X9Z9_STRPU, W4XNW0_STRPU, W4Y516_STRPU, PRP1-2, W4Y8E0_STRPU, W4YAG9_STRPU, W4YMK5_STRPU, W4Z1S3_STRPU, W4Z7R1_STRPU, W4ZJV7_STRPU -> Mixed, incl. U2-type post-mRNA release spliceosomal complex, and Helicase associated domain (HA2)  Add an annotation
PRP1, W4X9Z9_STRPU, W4XNW0_STRPU, W4Y516_STRPU, W4Y8E0_STRPU -> Mixed, incl. Helicase, C-terminal, and U2-type post-mRNA release spliceosomal complex
W4Y1T0_STRPU, W4Y6D7_STRPU, W4YF52_STRPU, W4YYG4_STRPU, W4Z316_STRPU, W4ZAN3_STRPU -> Regulation of phosphorylation of RNA polymerase II C-terminal domain, and Regulation of alternative mRNA splicing, via spliceosome
W4XAX5_STRPU, W4XGY8_STRPU, W4XQJ2_STRPU, W4YI52_STRPU, W4YMX6_STRPU, W4YV08_STRPU, W4YWS1_STRPU, W4Z1Y4_STRPU, W4Z5D9_STRPU, W4Z8C4_STRPU -> Mixed, incl. Positive regulation of calcineurin-mediated signaling, and Domain present in proteins, which are involved in regulation of nuclear pre-mRNA
W4YMX6_STRPU, W4YWS1_STRPU, W4Z1Y4_STRPU, W4Z5D9_STRPU, W4Z8C4_STRPU -> Glycine rich nucleic binding domain, and Positive regulation of calcineurin-mediated signaling
W4XNQ5_STRPU, W4XP41_STRPU, W4XUJ1_STRPU, W4XYL3_STRPU, W4Y0X0_STRPU, W4Y3U5_STRPU, W4YBL1_STRPU, W4YDX4_STRPU, W4YM25_STRPU, W4YN28_STRPU, W4YP14_STRPU, W4YQT4_STRPU, W4YVD6_STRPU, W4Z5R6_STRPU, W4Z5W2_STRPU, W4Z5W3_STRPU, W4ZIG2_STRPU, W4ZJW7_STRPU, W4ZKR1_STRPU -> Ribosome-associated ubiquitin-dependent protein catabolic process, and Tumour suppressing sub-chromosomal transferable candidate 4
W4XNQ5_STRPU, W4XP41_STRPU, W4XYL3_STRPU, W4Y0X0_STRPU, W4Y3U5_STRPU, W4YBL1_STRPU, W4YDX4_STRPU, W4YVD6_STRPU, W4Z5R6_STRPU, W4ZJW7_STRPU -> Ribosome-associated ubiquitin-dependent protein catabolic process
W4XYL3_STRPU, W4Y3U5_STRPU, W4YDX4_STRPU, W4YVD6_STRPU, W4Z5R6_STRPU -> Activating signal cointegrator 1 complex, and AKAP7 25 RNA ligase-like domain
W4YM25_STRPU, W4YN28_STRPU, W4YQT4_STRPU, W4Z5W3_STRPU, W4ZIG2_STRPU -> Mixed, incl. Tumour suppressing sub-chromosomal transferable candidate 4, and Histone acetyltransferase binding
W4XMK4_STRPU, W4XWP9_STRPU, W4XX14_STRPU, W4XZ24_STRPU, W4XZA9_STRPU, W4Y179_STRPU, W4Y453_STRPU, W4Y4P9_STRPU, W4Y4U5_STRPU, W4Y6F1_STRPU, W4YJC0_STRPU, W4YM54_STRPU, W4YNC4_STRPU, W4YQB8_STRPU, W4YSD3_STRPU, W4Z8D9_STRPU, W4ZD16_STRPU -> Mixed, incl. mRNA cis splicing, via spliceosome, and U2 snRNP
W4XWP9_STRPU, W4Y179_STRPU, W4Y4P9_STRPU, W4Y6F1_STRPU, W4YJC0_STRPU, W4YM54_STRPU, W4YNC4_STRPU, W4YQB8_STRPU, W4YSD3_STRPU, W4Z8D9_STRPU -> Mixed, incl. FF domain, and Linker between RRM2 and RRM3 domains in RBM39 protein
W4Y179_STRPU, W4YJC0_STRPU, W4YM54_STRPU, W4YQB8_STRPU, W4Z8D9_STRPU -> Mixed, incl. FF domain, and S1-like
W4XMK4_STRPU, W4XZ24_STRPU, W4XZA9_STRPU, W4Y4U5_STRPU, W4ZD16_STRPU -> Mixed, incl. LUC7 N_terminus, and Arginine/serine-rich protein PNISR
W4XAT1_STRPU, W4XC58_STRPU, W4XD28_STRPU, W4XDZ6_STRPU, W4XF39_STRPU, W4XF99_STRPU, W4XGA2_STRPU, W4XGX8_STRPU, W4XH14_STRPU, W4XH48_STRPU, W4XI83_STRPU, W4XIQ0_STRPU, W4XM30_STRPU, W4XN56_STRPU, W4XPH0_STRPU, W4XQ33_STRPU, W4XQD9_STRPU, W4XQI7_STRPU, W4XQJ7_STRPU, W4XT31_STRPU, W4XTZ8_STRPU, W4XX49_STRPU, W4XZP8_STRPU, W4Y2A7_STRPU, W4Y4I3_STRPU, W4Y5P7_STRPU, W4Y5Y6_STRPU, W4Y7S2_STRPU, W4Y7Y0_STRPU, W4Y818_STRPU, W4YDQ8_STRPU, W4YFD8_STRPU, W4YIS2_STRPU, W4YL79_STRPU, W4YL80_STRPU, W4YM86_STRPU, W4YP82_STRPU, W4YQY7_STRPU, W4YUQ9_STRPU, W4YWH8_STRPU, W4YXX5_STRPU, W4Z0B8_STRPU, W4Z2C1_STRPU, W4Z2C2_STRPU, W4Z3N5_STRPU, W4Z472_STRPU, W4Z487_STRPU, W4Z6M3_STRPU, W4Z7E1_STRPU, W4Z7V4_STRPU, W4Z835_STRPU, W4Z9H3_STRPU, W4ZC30_STRPU, W4ZCM2_STRPU, W4ZFF7_STRPU, W4ZFQ5_STRPU, W4ZHQ0_STRPU, W4ZHQ1_STRPU, W4ZKV5_STRPU -> RNA recognition motif, and SUMOylation of RNA binding proteins
W4XAT1_STRPU, W4XC58_STRPU, W4XD28_STRPU, W4XDZ6_STRPU, W4XF39_STRPU, W4XF99_STRPU, W4XH14_STRPU, W4XH48_STRPU, W4XI83_STRPU, W4XIQ0_STRPU, W4XM30_STRPU, W4XN56_STRPU, W4XQ33_STRPU, W4XQD9_STRPU, W4XQI7_STRPU, W4XQJ7_STRPU, W4XT31_STRPU, W4XTZ8_STRPU, W4XX49_STRPU, W4XZP8_STRPU, W4Y2A7_STRPU, W4Y4I3_STRPU, W4Y5P7_STRPU, W4Y5Y6_STRPU, W4Y7S2_STRPU, W4Y7Y0_STRPU, W4Y818_STRPU, W4YFD8_STRPU, W4YIS2_STRPU, W4YL79_STRPU, W4YL80_STRPU, W4YP82_STRPU, W4YQY7_STRPU, W4YUQ9_STRPU, W4YWH8_STRPU, W4YXX5_STRPU, W4Z0B8_STRPU, W4Z2C1_STRPU, W4Z2C2_STRPU, W4Z3N5_STRPU, W4Z472_STRPU, W4Z487_STRPU, W4Z6M3_STRPU, W4Z7E1_STRPU, W4Z7V4_STRPU, W4Z835_STRPU, W4Z9H3_STRPU, W4ZC30_STRPU, W4ZCM2_STRPU, W4ZFF7_STRPU, W4ZFQ5_STRPU, W4ZHQ0_STRPU, W4ZHQ1_STRPU, W4ZKV5_STRPU -> RNA recognition motif, and SUMOylation of RNA binding proteins
W4XAT1_STRPU, W4XC58_STRPU, W4XD28_STRPU, W4XDZ6_STRPU, W4XF39_STRPU, W4XF99_STRPU, W4XH14_STRPU, W4XH48_STRPU, W4XI83_STRPU, W4XN56_STRPU, W4XQ33_STRPU, W4XQD9_STRPU, W4XQI7_STRPU, W4XQJ7_STRPU, W4XT31_STRPU, W4XTZ8_STRPU, W4XX49_STRPU, W4XZP8_STRPU, W4Y2A7_STRPU, W4Y4I3_STRPU, W4Y5P7_STRPU, W4Y5Y6_STRPU, W4Y7S2_STRPU, W4Y7Y0_STRPU, W4Y818_STRPU, W4YFD8_STRPU, W4YIS2_STRPU, W4YL79_STRPU, W4YL80_STRPU, W4YP82_STRPU, W4YQY7_STRPU, W4YUQ9_STRPU, W4YWH8_STRPU, W4Z0B8_STRPU, W4Z2C1_STRPU, W4Z2C2_STRPU, W4Z3N5_STRPU, W4Z472_STRPU, W4Z487_STRPU, W4Z6M3_STRPU, W4Z7E1_STRPU, W4Z7V4_STRPU, W4Z9H3_STRPU, W4ZCM2_STRPU, W4ZFF7_STRPU, W4ZFQ5_STRPU, W4ZHQ0_STRPU, W4ZHQ1_STRPU, W4ZKV5_STRPU -> RNA recognition motif, and SUMOylation of RNA binding proteins
W4XDZ6_STRPU, W4XH14_STRPU, W4XQ33_STRPU, W4XTZ8_STRPU, W4XZP8_STRPU, W4Y2A7_STRPU, W4Y4I3_STRPU, W4Y5Y6_STRPU, W4Y7S2_STRPU, W4YL79_STRPU, W4YL80_STRPU, W4YP82_STRPU, W4YWH8_STRPU, W4Z0B8_STRPU, W4Z3N5_STRPU, W4Z6M3_STRPU, W4Z7E1_STRPU, W4Z9H3_STRPU, W4ZCM2_STRPU, W4ZFQ5_STRPU, W4ZKV5_STRPU -> Mixed, incl. Negative regulation of mRNA splicing, via spliceosome, and U2AF complex
W4XDZ6_STRPU, W4XH14_STRPU, W4XTZ8_STRPU, W4XZP8_STRPU, W4Y2A7_STRPU, W4Y4I3_STRPU, W4Y5Y6_STRPU, W4YWH8_STRPU, W4Z0B8_STRPU, W4Z3N5_STRPU, W4Z6M3_STRPU, W4Z7E1_STRPU, W4Z9H3_STRPU, W4ZCM2_STRPU, W4ZFQ5_STRPU, W4ZKV5_STRPU -> Mixed, incl. U2AF complex, and Negative regulation of mRNA splicing, via spliceosome
W4XDZ6_STRPU, W4XTZ8_STRPU, W4XZP8_STRPU, W4Y4I3_STRPU, W4Y5Y6_STRPU, W4YWH8_STRPU, W4Z6M3_STRPU, W4Z7E1_STRPU, W4ZCM2_STRPU, W4ZFQ5_STRPU, W4ZKV5_STRPU -> Mixed, incl. Negative regulation of mRNA splicing, via spliceosome, and Positive regulation of mRNA splicing, via spliceosome
W4XDZ6_STRPU, W4XZP8_STRPU, W4Y4I3_STRPU, W4YWH8_STRPU, W4Z6M3_STRPU, W4ZKV5_STRPU -> Mixed, incl. Negative regulation of mRNA splicing, via spliceosome, and Positive regulation of mRNA splicing, via spliceosome
W4XTZ8_STRPU, W4Y5Y6_STRPU, W4Z7E1_STRPU, W4ZCM2_STRPU, W4ZFQ5_STRPU -> Mixed, incl. Negative regulation of mRNA splicing, via spliceosome, and Alternative mRNA splicing, via spliceosome
W4XH14_STRPU, W4Y2A7_STRPU, W4Z0B8_STRPU, W4Z3N5_STRPU, W4Z9H3_STRPU -> Zinc finger C-x8-C-x5-C-x3-H type (and similar), and Commitment complex
W4XAT1_STRPU, W4XC58_STRPU, W4XD28_STRPU, W4XF39_STRPU, W4XF99_STRPU, W4XH48_STRPU, W4XI83_STRPU, W4XN56_STRPU, W4XQJ7_STRPU, W4XX49_STRPU, W4Y5P7_STRPU, W4Y7Y0_STRPU, W4Y818_STRPU, W4YFD8_STRPU, W4YIS2_STRPU, W4YQY7_STRPU, W4YUQ9_STRPU, W4Z2C1_STRPU, W4Z2C2_STRPU, W4Z472_STRPU, W4Z7V4_STRPU, W4ZFF7_STRPU, W4ZHQ0_STRPU, W4ZHQ1_STRPU -> Mixed, incl. SUMOylation of RNA binding proteins, and Double strand RNA binding domain from DEAD END PROTEIN 1
W4XAT1_STRPU, W4XC58_STRPU, W4XD28_STRPU, W4XF99_STRPU, W4XI83_STRPU, W4XN56_STRPU, W4XQJ7_STRPU, W4Y5P7_STRPU, W4YUQ9_STRPU, W4Z2C1_STRPU, W4Z2C2_STRPU, W4Z472_STRPU, W4ZHQ1_STRPU -> Mixed, incl. SUMOylation of RNA binding proteins, and KH domain
W4XAT1_STRPU, W4XC58_STRPU, W4XF99_STRPU, W4XI83_STRPU, W4XQJ7_STRPU, W4Z2C1_STRPU, W4Z2C2_STRPU, W4Z472_STRPU -> Mixed, incl. KH domain, and AAA domain
W4XF39_STRPU, W4XH48_STRPU, W4XX49_STRPU, W4YFD8_STRPU, W4YIS2_STRPU -> SUMOylation of RNA binding proteins, and Regulation of mRNA 3-end processing
W4XGA2_STRPU, W4XGX8_STRPU, W4XPH0_STRPU, W4YDQ8_STRPU, W4YM86_STRPU -> Mixed, incl. Inositol phosphatase , and U2AF complex
W4XG11_STRPU, W4XNI6_STRPU, W4YQ27_STRPU, W4Z427_STRPU, W4ZD39_STRPU, W4ZJW1_STRPU -> Mixed, incl. mRNA stabilization, and ER-Phagosome pathway
W4X9X6_STRPU, W4X9X7_STRPU, W4XA89_STRPU, W4XBD2_STRPU, W4XBX8_STRPU, W4XEG8_STRPU, W4XEL2_STRPU, W4XHI8_STRPU, W4XHI9_STRPU, W4XI29_STRPU, W4XI63_STRPU, W4XIW4_STRPU, W4XJG5_STRPU, W4XKM1_STRPU, W4XRY7_STRPU, W4XS20_STRPU, W4XS43_STRPU, W4XU34_STRPU, W4XVC5_STRPU, W4XX11_STRPU, W4XZ13_STRPU, W4XZG8_STRPU, W4Y0P4_STRPU, W4Y4P5_STRPU, W4Y4Y2_STRPU, W4Y5T6_STRPU, W4Y6T8_STRPU, W4Y6T9_STRPU, W4Y8J2_STRPU, W4YGE7_STRPU, W4YHY7_STRPU, W4YIY0_STRPU, W4YPV2_STRPU, W4YTG5_STRPU, W4YTN1_STRPU, W4YYE5_STRPU, W4YYQ9_STRPU, W4Z078_STRPU, W4Z083_STRPU, W4Z1C8_STRPU, W4Z252_STRPU, W4Z2G2_STRPU, W4Z6X1_STRPU, W4Z742_STRPU, W4Z788_STRPU, W4Z7E8_STRPU, W4Z979_STRPU, W4Z9E6_STRPU, W4Z9X4_STRPU, W4ZAG7_STRPU, W4ZC50_STRPU, W4ZD79_STRPU, W4ZD81_STRPU, W4ZEA4_STRPU, W4ZH48_STRPU, W4ZJ90_STRPU -> mRNA 3-end processing, and mRNA cleavage factor complex
W4XBD2_STRPU, W4XEG8_STRPU, W4XEL2_STRPU, W4XHI8_STRPU, W4XHI9_STRPU, W4XI29_STRPU, W4XI63_STRPU, W4XKM1_STRPU, W4XRY7_STRPU, W4XS20_STRPU, W4XS43_STRPU, W4XX11_STRPU, W4XZG8_STRPU, W4Y0P4_STRPU, W4Y4Y2_STRPU, W4Y5T6_STRPU, W4Y8J2_STRPU, W4YGE7_STRPU, W4YHY7_STRPU, W4YIY0_STRPU, W4YPV2_STRPU, W4YTN1_STRPU, W4Z078_STRPU, W4Z083_STRPU, W4Z1C8_STRPU, W4Z252_STRPU, W4Z6X1_STRPU, W4Z9E6_STRPU, W4Z9X4_STRPU, W4ZAG7_STRPU, W4ZC50_STRPU, W4ZD79_STRPU, W4ZD81_STRPU, W4ZEA4_STRPU, W4ZH48_STRPU -> mRNA cleavage factor complex, and DWNN is a ubiquitin like domain found at the N-terminus of the RBBP6 family of splicing-associated proteins PUBMED:16396680. The DWNN domain is independently expressed in higher vertebrates so it may function as a novel ubiquitin-like modifier of ...
W4XBD2_STRPU, W4XEG8_STRPU, W4XEL2_STRPU, W4XHI8_STRPU, W4XHI9_STRPU, W4XI29_STRPU, W4XI63_STRPU, W4XKM1_STRPU, W4XRY7_STRPU, W4XS20_STRPU, W4XS43_STRPU, W4XZG8_STRPU, W4Y0P4_STRPU, W4Y4Y2_STRPU, W4Y5T6_STRPU, W4Y8J2_STRPU, W4YGE7_STRPU, W4YHY7_STRPU, W4YPV2_STRPU, W4Z078_STRPU, W4Z1C8_STRPU, W4Z252_STRPU, W4Z6X1_STRPU, W4Z9E6_STRPU, W4ZAG7_STRPU, W4ZC50_STRPU, W4ZD79_STRPU, W4ZD81_STRPU, W4ZEA4_STRPU, W4ZH48_STRPU -> mRNA cleavage factor complex, and DWNN is a ubiquitin like domain found at the N-terminus of the RBBP6 family of splicing-associated proteins PUBMED:16396680. The DWNN domain is independently expressed in higher vertebrates so it may function as a novel ubiquitin-like modifier of ...
W4XBD2_STRPU, W4XEG8_STRPU, W4XEL2_STRPU, W4XI29_STRPU, W4XI63_STRPU, W4XKM1_STRPU, W4XRY7_STRPU, W4XS20_STRPU, W4XS43_STRPU, W4XZG8_STRPU, W4Y0P4_STRPU, W4Y4Y2_STRPU, W4Y5T6_STRPU, W4Y8J2_STRPU, W4YHY7_STRPU, W4YPV2_STRPU, W4Z078_STRPU, W4Z1C8_STRPU, W4Z252_STRPU, W4Z6X1_STRPU, W4Z9E6_STRPU, W4ZAG7_STRPU, W4ZD79_STRPU, W4ZD81_STRPU, W4ZEA4_STRPU -> mRNA cleavage factor complex, and DWNN is a ubiquitin like domain found at the N-terminus of the RBBP6 family of splicing-associated proteins PUBMED:16396680. The DWNN domain is independently expressed in higher vertebrates so it may function as a novel ubiquitin-like modifier of ...
W4XEL2_STRPU, W4XI29_STRPU, W4XI63_STRPU, W4XKM1_STRPU, W4XRY7_STRPU, W4XZG8_STRPU, W4Y0P4_STRPU, W4Y4Y2_STRPU, W4Y5T6_STRPU, W4Y8J2_STRPU, W4YPV2_STRPU, W4Z078_STRPU, W4Z1C8_STRPU, W4Z252_STRPU, W4Z6X1_STRPU, W4Z9E6_STRPU, W4ZD79_STRPU, W4ZD81_STRPU, W4ZEA4_STRPU -> mRNA cleavage and polyadenylation specificity factor complex, and Nucleotidyltransferase domain
W4XEL2_STRPU, W4XKM1_STRPU, W4XZG8_STRPU, W4Y8J2_STRPU, W4Z078_STRPU, W4Z1C8_STRPU, W4Z9E6_STRPU, W4ZD79_STRPU, W4ZD81_STRPU, W4ZEA4_STRPU -> mRNA cleavage and polyadenylation specificity factor complex, and Nucleotidyltransferase domain
W4XKM1_STRPU, W4Y8J2_STRPU, W4Z078_STRPU, W4ZD79_STRPU, W4ZEA4_STRPU -> Processing of Intronless Pre-mRNAs
W4XI63_STRPU, W4XRY7_STRPU, W4Y0P4_STRPU, W4Y5T6_STRPU, W4YPV2_STRPU, W4Z252_STRPU, W4Z6X1_STRPU -> mRNA cleavage and polyadenylation specificity factor complex, and HAT (Half-A-TPR) repeats
W4X9X6_STRPU, W4X9X7_STRPU, W4XA89_STRPU, W4XBX8_STRPU, W4XIW4_STRPU, W4XJG5_STRPU, W4XU34_STRPU, W4XVC5_STRPU, W4XZ13_STRPU, W4Y4P5_STRPU, W4Y6T8_STRPU, W4Y6T9_STRPU, W4YTG5_STRPU, W4YYE5_STRPU, W4YYQ9_STRPU, W4Z2G2_STRPU, W4Z742_STRPU, W4Z788_STRPU, W4Z7E8_STRPU, W4Z979_STRPU, W4ZJ90_STRPU -> Mixed, incl. Transcription export complex, and 7-methylguanosine mRNA capping
